Type II secretion/Type IV pili in Panacibacter ginsenosidivorans Gsoil1550

Genome GCF_007971225.1 (Bacteroidota); 1 of 27 orthologous groups present.

- PilF, Type IV pilus assembly pilotin PilF, contains TPR repeats (COG3063): FRZ67_RS06580 (WP_147188778.1, 633 aa), FRZ67_RS06730 (WP_147188803.1, 103 aa), FRZ67_RS07810 (WP_147189011.1, 271 aa), FRZ67_RS16250 (WP_147191150.1, 245 aa), FRZ67_RS22560 (WP_158638434.1, 713 aa)
Not found in this genome: EpsS (COG6003), FimT (COG4970), GspC (COG3031), GspD (COG1450), GspE (COG2804), GspF (COG1459), GspL (COG4972), GspM (COG3166), GspN (COG6001), GspO (COG1989), GspO (COG2165), GspS (COG6002), ComE (COG4796), PulJ (COG4795), PilO (COG3167), FimV (COG3170), PilA (COG4969), PilE (COG4968), PilJ (COG6004), PilT (COG2805), PilV (COG4967), PilW (COG4966), PilX (COG4726), PilY1 (COG3419), PilX2 (COG6006), PilY2 (COG6005)
